MapMan bin: Protein biosynthesis > translation elongation > eEF1 aminoacyl-tRNA binding factor activity > eEF1B eEF1A-GDP-recycling complex > component eEF1B-beta/-delta
Species: Glycine max
Database: MapMan bin assignment (MapMan store resource 533)
Identifier: 17.4.1.2.1
Parent bin: Protein biosynthesis > translation elongation > eEF1 aminoacyl-tRNA binding factor activity > eEF1B eEF1A-GDP-recycling complex

Genes assigned to this bin (6):
ELF1B LOC100777627 LOC100816855 LOC100499878 LOC100306132 glyma.09g063800
